Hippo signaling pathway - fly - Clupea harengus (Atlantic herring)
KEGG pathway char04391
Organism: Clupea harengus (Atlantic herring) (Eukaryotes > Animals > Fishes > other Teleostei)
The steps and any description are KEGG's general ones. This genome's genes are matched to them by orthology.
Class: Environmental Information Processing > Signal transduction

[Interactions and regulation (reference wiring, genes placed by orthology)]
* fjx1/105900757 [FJX1] inhibits dchs2/dchs1b/dchs1a.
* dchs2/dchs1b/dchs1a binds fat4.
* csnk1e activates fat4 by phosphorylation.
* lix1l activates fat4.
* llgl1/llgl2 inhibits prkci.
* prkci indirectly activates rassf2a/rassf2b/rassf4a.
* rassf2a/rassf2b/rassf4a inhibits stk3.
* stk3 activates lats1/lats2 and 105901248 [MOB1]/105911503 [MOB1]/105912585 [MOB1] by phosphorylation.
* lats1/lats2 inhibits yap1 by phosphorylation.
* actb1/actb2 indirectly inhibits lats1/lats2.
* rereb/rerea binds fat4.
* fjx1/105900757 [FJX1] activates fat4.
* tp63 activates stk3.
* mapk8b group (mapk8b, mapk8a, mapk9, mapk10, 105912369 [JNK]) indirectly inhibits lats1/lats2.
* nf2a/nf2b binds wwc1.
* nf2a/nf2b activates sav1.
* wwc1 activates sav1.
* yap1 induces expression of ccne1/ccne2/105912508 [CCNE], myca/mycb, wwc1, fjx1/105900757 [FJX1], crb2b group (crb2b, crb1, crb2a, 122130832 [CRB]) and wnt1.
* crb2b group binds crb2b group.
* 122131835 [AJUBA] inhibits sav1 and lats1/lats2.
* llgl1/llgl2 indirectly inhibits yap1.
* The complex of tshz3b group (tshz3b, tshz1, tshz2, tshz3a, 105893977 [TSHZ]) + yap1 induces expression of myca/mycb.

[Genes]
* wnt1 (105897341): wingless-type MMTV integration site family, member 1 [K03209]
* ppp2r1ba (105895368): protein phosphatase 2, regulatory subunit A, beta a [K03456]
* ppp2r1bb (105903801): serine/threonine-protein phosphatase 2A 65 kDa regulatory subunit A beta isoform [K03456]
* pard3aa (105896310): partitioning defective protein 3 [K04237]
* ppp2r2ab (105890557): serine/threonine-protein phosphatase 2A 55 kDa regulatory subunit B alpha isoform [K04354]
* ppp2r2aa (105896100): LOW QUALITY PROTEIN: serine/threonine-protein phosphatase 2A 55 kDa regulatory subunit B alpha isoform [K04354]
* ppp2r2bb (105902388): protein phosphatase 2, regulatory subunit B, beta b isoform X1 [K04354]
* ppp2r2d (105903320): serine/threonine-protein phosphatase 2A 55 kDa regulatory subunit B delta isoform isoform X1 [K04354]
* ppp2r2ca (105903502): protein phosphatase 2, regulatory subunit B, gamma a [K04354]
* myca (105889299): transcriptional regulator Myc-A [K04377]
* mycb (105907531): transcriptional regulator Myc-B [K04377]
* ppp2cab (105893210): serine/threonine-protein phosphatase 2A catalytic subunit alpha isoform [K04382; EC 3.1.3.16]
* ppp2cb (105894634): serine/threonine-protein phosphatase 2A catalytic subunit beta isoform [K04382; EC 3.1.3.16]
* 122130257: serine/threonine-protein phosphatase 2A catalytic subunit beta isoform-like [K04382; EC 3.1.3.16]
* stk3 (105907728): serine/threonine-protein kinase 3 [K04412]
* mapk8b (105893927): mitogen-activated protein kinase 8 isoform X1 [K04440; EC 2.7.11.24]
* mapk8a (105904364): mitogen-activated protein kinase 8 isoform X2 [K04440; EC 2.7.11.24]
* mapk9 (105907444): mitogen-activated protein kinase 9 isoform X1 [K04440; EC 2.7.11.24]
* mapk10 (105911485): mitogen-activated protein kinase 10 isoform X3 [K04440; EC 2.7.11.24]
* 105912369: mitogen-activated protein kinase 9-like [K04440; EC 2.7.11.24]
* smad1 (105903555): mothers against decapentaplegic homolog 1 [K04676]
* rereb (105889184): arginine-glutamic acid dipeptide repeats protein [K05628]
* rerea (105899008): arginine-glutamic acid dipeptide repeats protein [K05628]
* actb1 (105910547): actin, cytoplasmic 1 [K05692]
* actb2 (122129504): actin, cytoplasmic 2 [K05692]
* prkci (105889512): protein kinase C iota type [K06069; EC 2.7.11.13]
* pals1b (105907252): MAGUK p55 subfamily member 5 [K06091]
* 105909465: MAGUK p55 subfamily member 5 [K06091]
* pard6ga (105891754): partitioning defective protein 6 [K06093]
* pard6b (105894269): partitioning defective protein 6 [K06093]
* pard6a (105904507): partitioning defective protein 6 [K06093]
* pard6gb (105910269): partitioning defective protein 6 [K06093]
* llgl1 (105899928): lethal(2) giant larvae protein homolog 1 [K06094]
* llgl2 (122131018): LLGL scribble cell polarity complex component 2 isoform X1 [K06094]
* mpdz (105903070): multiple PDZ domain protein [K06095]
* si:dkey-92j12.5 (105903888): multiple PDZ domain protein [K06095]
* ccne1 (105889144): G1/S-specific cyclin-E1 [K06626]
* 105912508: G1/S-specific cyclin-E1 [K06626]
* ccne2 (122131689): G1/S-specific cyclin-E1 [K06626]
* 105901406: 14-3-3 protein epsilon [K06630]
* 105906671: 14-3-3 protein epsilon-like isoform X1 [K06630]
* 105901248: MOB kinase activator 1B [K06685]
* 105911503: MOB kinase activator 1B-like [K06685]
* 105912585: MOB kinase activator 1A [K06685]
* lats1 (105899446): serine\/threonine-protein kinase LATS1 [K08791; EC 2.7.11.1]
* lats2 (105913267): serine\/threonine-protein kinase LATS2 [K08791; EC 2.7.11.1]
* csnk1e (105897698): casein kinase I isoform X2 [K08960; EC 2.7.11.1]
* tshz3b (105888999): teashirt [K09236]
* tshz1 (105891989): teashirt [K09236]
* 105893977: teashirt [K09236]
* tshz2 (105906405): teashirt [K09236]
* tshz3a (105912880): teashirt [K09236]
* rassf2a (105894577): Ras association domain-containing protein 2/4 [K09851]
* rassf2b (105904645): Ras association domain-containing protein 2/4 [K09851]
* rassf4a (105912517): Ras association domain-containing protein 2/4 [K09851]
* tp63 (105895214): tumor protein p63 [K10149]
* dlg1b (105899217): disks large protein 1 [K12076]
* dlg1a (105912929): disks large protein 1 [K12076]
* scrib (105889338): protein scribble [K16175]
* ywhabl (105896388): tyrosine 3-monooxygenase/tryptophan 5-monooxygenase activation protein, beta polypeptide like [K16197]
* ywhaqb (105896734): tyrosine 3-monooxygenase/tryptophan 5-monooxygenase activation protein, theta polypeptide b [K16197]
* 105897063: LOW QUALITY PROTEIN: 14-3-3 protein beta/alpha-B-like [K16197]
* ywhaba (105901861): 14-3-3 protein beta/alpha-A [K16197]
* ywhaz (105907711): 14-3-3 protein zeta/delta [K16197]
* 122132102: 14-3-3 protein beta/alpha-A-like [K16197]
* dchs2 (105903900): protocadherin-16/23 [K16507]
* dchs1b (105907404): protocadherin-16/23 [K16507]
* dchs1a (105909256): protocadherin-16/23 [K16507]
* fat4 (105906534): protocadherin Fat 4 [K16669]
* lix1l (105892039): LIX1-like protein [K16673]
* fjx1 (105889024): four-jointed box protein 1 [K16674]
* 105900757: four-jointed box protein 1 [K16674]
* zdhhc14 (105896997): palmitoyltransferase ZDHHC14/18 [K16675; EC 2.3.1.225]
* 105897223: palmitoyltransferase ZDHHC14/18 [K16675; EC 2.3.1.225]
* zdhhc18b (105903671): palmitoyltransferase ZDHHC14/18 [K16675; EC 2.3.1.225]
* zdhhc18a (105910109): palmitoyltransferase ZDHHC14/18 [K16675; EC 2.3.1.225]
* lpp (105895221): lipoma-prefererred partner [K16676]
* crb2b (105891585): protein crumbs [K16681]
* crb1 (105898235): protein crumbs [K16681]
* crb2a (105911084): protein crumbs [K16681]
* 122130832: protein crumbs [K16681]
* 122131835: Wilms tumor protein 1-interacting protein homolog [K16682]
* nf2a (105890024): merlin [K16684]
* nf2b (105890474): merlin [K16684]
* wwc1 (105911322): protein KIBRA [K16685]
* sav1 (105891001): scaffold protein salvador [K16686]
* yap1 (122130504): transcriptional coactivator YAP1 [K16687]
* dlg5a (105910071): discs large protein 5 [K24050]
* 105912894: discs large protein 5 [K24050]
